MapMan bin: Protein homeostasis > ubiquitin-proteasome system > ubiquitin-fold protein conjugation > Cullin-based ubiquitylation complexes > CUL3-BTB E3 ubiquitin ligase complexes > BTB/POZ substrate adaptor activities > substrate adaptor (NCL/NCH)
Species: Quercus lobata
Database: MapMan bin assignment (PLAZA 5.0)
Identifier: 19.2.2.8.2.2.9
Parent bin: Protein homeostasis > ubiquitin-proteasome system > ubiquitin-fold protein conjugation > Cullin-based ubiquitylation complexes > CUL3-BTB E3 ubiquitin ligase complexes > BTB/POZ substrate adaptor activities

Genes assigned to this bin (1):
- LOC115995000 (Phototropic-responsive NPH3 family protein)
